D-alanine biosynthesis in Tessaracoccus rhinocerotis

Class: Amino-acid biosynthesis. Proteins placed by automatic annotation (unreviewed entries).

Sub-pathway: D-alanine from L-alanine
Step 1 of 1: alanine racemase (EC 5.1.1.1). Genes: alr (FOJ82_08400, A0A553K035), alr (FOJ82_09195, A0A553K0I4)
  L-alanine = D-alanine [RHEA:20249]
